Pathway: Base excision repair - Phasianus colchicus (Ring-necked pheasant)
KEGG pathway pcoc03410
Organism: Phasianus colchicus (Ring-necked pheasant) (Eukaryotes > Animals > Birds > Galliformes)
Projected from a reference pathway through KEGG orthologs, so not all of it need apply to this organism.
Class: Genetic Information Processing > Replication and repair

[Genes]
OGG1 (116237736): N-glycosylase/DNA lyase isoform X1 [K03660; EC 3.2.2.-, 4.2.99.18]
NTHL1 (116237674): endonuclease III-like protein 1 [K10773; EC 3.2.2.-, 4.2.99.18]
NEIL1 (116244559): endonuclease 8-like 1 isoform X1 [K10567; EC 3.2.2.-, 4.2.99.18]
NEIL2 (116235586): endonuclease 8-like 2 [K10568; EC 3.2.2.-, 4.2.99.18]
NEIL3 (116237981): endonuclease 8-like 3 [K10569; EC 3.2.2.-, 4.2.99.18]
UNG (116228549): uracil-DNA glycosylase isoform X1 [K03648; EC 3.2.2.27]
SMUG1 (116234961): single-strand selective monofunctional uracil DNA glycosylase [K10800; EC 3.2.2.-]
MUTYH (116234084): adenine DNA glycosylase [K03575; EC 3.2.2.31]
MPG (116230220): DNA-3-methyladenine glycosylase isoform X1 [K03652; EC 3.2.2.21]
MBD4 (116239508): methyl-CpG-binding domain protein 4 [K10801; EC 3.2.2.-]
TDG (116233250): G/T mismatch-specific thymine DNA glycosylase [K20813; EC 3.2.2.29]
APEX1 (116241721): DNA-(apurinic or apyrimidinic site) lyase [K10771; EC 3.1.11.2]
TDP1 (116228920): tyrosyl-DNA phosphodiesterase 1 [K10862; EC 3.1.4.-]
POLB (116234506): DNA polymerase beta isoform X1 [K02330; EC 2.7.7.7, 4.2.99.-]
POLL (116231694): DNA polymerase lambda [K03512; EC 2.7.7.7, 4.2.99.-]
HMGB1 (116244150): high mobility group protein B1 [K10802]
PARP1 (116231098): poly [ADP-ribose] polymerase 1 [K24070; EC 2.4.2.30]
PARP4 (116240222): protein mono-ADP-ribosyltransferase PARP4 [K10798; EC 2.4.2.-]
PARP3 (116241062): protein mono-ADP-ribosyltransferase PARP3 [K10798; EC 2.4.2.-]
PARG (116234716): poly(ADP-ribose) glycohydrolase isoform X1 [K07759; EC 3.2.1.143]
ADPRS (116230007): ADP-ribose glycohydrolase ARH3 [K11687; EC 3.2.1.143]
APTX (116239465): aprataxin isoform X1 [K10863; EC 3.6.1.70, 3.6.1.71, 3.6.1.72]
XNDC1N (116233909): short transient receptor potential channel 2-like isoform X1 [K10803]
POLG (116225389): DNA polymerase subunit gamma-1 [K02332; EC 2.7.7.7]
POLG2 (116232452): DNA polymerase subunit gamma-2, mitochondrial isoform X1 [K02333]
LIG3 (116228132): DNA ligase 3 [K10776; EC 6.5.1.1]
POLD2 (116231332): DNA polymerase delta subunit 2 [K02328]
POLD3 (116237117): DNA polymerase delta subunit 3 [K03504]
POLD4 (116243042): DNA polymerase delta subunit 4 [K03505]
POLE (116228384): DNA polymerase epsilon catalytic subunit A [K02324; EC 2.7.7.7]
POLE2 (116234579): DNA polymerase epsilon subunit 2 isoform X1 [K02325; EC 2.7.7.7]
POLE3 (116234133): DNA polymerase epsilon subunit 3 [K02326; EC 2.7.7.7]
POLE4 (116236185): DNA polymerase epsilon subunit 4 [K03506; EC 2.7.7.7]
PCNA (116238387): proliferating cell nuclear antigen [K04802]
RFC1 (116225858): replication factor C subunit 1 isoform X1 [K10754]
RFC2 (116228191): replication factor C subunit 2 [K10755]
RFC4 (116235419): replication factor C subunit 4 [K10755]
RFC5 (116228341): replication factor C subunit 5 [K10756]
RFC3 (116244175): replication factor C subunit 3 [K10756]
FEN1 (116243011): flap endonuclease 1 [K04799; EC 3.1.-.-]
LIG1 (116239048): DNA ligase 1 [K10747; EC 6.5.1.1, 6.5.1.6, 6.5.1.7]
